Organism: Asparagus officinalis

Inferred computationally, by protein orthology, from the curated rice pathway; names of forms and residue numbers follow that pathway's proteins.

Steps in order:

(1) Xylose isomerase
D-xylose -> D-xylulose
Takes place in: cytosol
Enzyme or catalyst: Homologues of xylose isomerase (LOC_OS07G47290), xylose isomerase activity (EC 5.3.1.5)
Where:
  D-xylose = aldehydo-D-xylose
  Homologues of xylose isomerase (LOC_OS07G47290) = any of LOC109849681, LOC109848129
Next: step 2

(2) Xylulokinase
ATP + D-xylulose -> ADP + D-xylulose 5-phosphate + H+
Takes place in: cytosol
Enzyme or catalyst: LOC109833161, D-xylulokinase activity (EC 2.7.1.17)

Members (3): LOC109833161, LOC109848129, LOC109849681

Pathway: Xylose degradation
Plant Reactome R-AOF-1119451

Part of: Carbohydrate metabolism